MapMan bin: Nutrient uptake > transition metal homeostasis > regulation
Species: Lotus japonicus
Database: MapMan bin assignment (MapMan store resource 543)
Identifier: 25.4.2
Parent bin: Nutrient uptake > transition metal homeostasis
Child terms with annotated genes: Nutrient uptake > transition metal homeostasis > regulation > regulatory protein (SPL7) of copper homeostasis (1); Nutrient uptake > transition metal homeostasis > regulation > regulatory protein (KIN17) of copper homeostasis (3); Nutrient uptake > transition metal homeostasis > regulation > iron cation sensor protein (HRZ/BRUTUS) (4); Nutrient uptake > transition metal homeostasis > regulation > zinc cation sensor protein (bZIP19/bZIP23) (2); Nutrient uptake > transition metal homeostasis > regulation > transcriptional regulator (FIT) of iron homeostasis (2); Nutrient uptake > transition metal homeostasis > regulation > bHLH-Ib-class transcriptional regulator of copper/iron homeostasis (5); Nutrient uptake > transition metal homeostasis > regulation > bHLH-IVb-class transcriptional regulator (POPEYE) of iron homeostasis (2); Nutrient uptake > transition metal homeostasis > regulation > bHLH-IVc-class transcriptional regulator (PRI1) of transient metal homeostasis (5)

Nutrient uptake > transition metal homeostasis > regulation > regulatory protein (SPL7) of copper homeostasis (1):
lotjagi6g1v0304200

Nutrient uptake > transition metal homeostasis > regulation > regulatory protein (KIN17) of copper homeostasis (3):
lotjagi1g1v0037800, lotjagi3g1v0313800, lotjagi3g1v0527700

Nutrient uptake > transition metal homeostasis > regulation > iron cation sensor protein (HRZ/BRUTUS) (4):
- lotjagi2g1v0205100
- lotjagi4g1v0244600
- lotjagi4g1v0453800
- lotjagi2g1v0274900

Nutrient uptake > transition metal homeostasis > regulation > zinc cation sensor protein (bZIP19/bZIP23) (2):
lotjagi3g1v0117600, lotjagi3g1v0520400

Nutrient uptake > transition metal homeostasis > regulation > transcriptional regulator (FIT) of iron homeostasis (2):
- lotjagi3g1v0169000
- lotjagi3g1v0484800_lc

Nutrient uptake > transition metal homeostasis > regulation > bHLH-Ib-class transcriptional regulator of copper/iron homeostasis (5):
lotjagi1g1v0580900, lotjagi1g1v0667100, lotjagi1g1v0667200, lotjagi1g1v0667300, lotjagi1g1v0667400

Nutrient uptake > transition metal homeostasis > regulation > bHLH-IVb-class transcriptional regulator (POPEYE) of iron homeostasis (2):
lotjagi3g1v0531900, lotjagi4g1v0248800

Nutrient uptake > transition metal homeostasis > regulation > bHLH-IVc-class transcriptional regulator (PRI1) of transient metal homeostasis (5):
lotjagi3g1v0235100, lotjagi6g1v0344900, lotjagi3g1v0151000, lotjagi3g1v0192200, lotjagi6g1v0006200
